3-deoxy-D-manno-octulosonate biosynthesis in Marinicella litoralis

Class: Carbohydrate biosynthesis. Proteins placed by automatic annotation (unreviewed entries).

Sub-pathway: 3-deoxy-D-manno-octulosonate from D-ribulose 5-phosphate
Step 2 of 3: 3-deoxy-8-phosphooctulonate synthase (EC 2.5.1.55). Genes: kdsA (C8D91_0242, A0A4V3DIS2)
  D-arabinose 5-phosphate + phosphoenolpyruvate + H2O = 3-deoxy-alpha-D-manno-2-octulosonate-8-phosphate + phosphate [RHEA:14053]
